Pathway: RNA degradation - Variovorax boronicumulans
KEGG pathway vbo03018
Organism: Variovorax boronicumulans (Prokaryotes > Bacteria > Betaproteobacteria > Variovorax)
The steps and any description are KEGG's general ones. This genome's genes are matched to them by orthology.
Class: Genetic Information Processing > Folding, sorting and degradation

[Genes]
* CKY39_07020: RNA pyrophosphohydrolase [K08311; EC 3.6.1.-]
* CKY39_13015: phosphopyruvate hydratase [K01689; EC 4.2.1.11]
* pnp (CKY39_22820): polyribonucleotide nucleotidyltransferase [K00962; EC 2.7.7.8]
* CKY39_01825: RNA helicase [K11927; EC 5.6.2.7]
* CKY39_09250: ATP-dependent helicase [K11927; EC 5.6.2.7]
* CKY39_24120: RNA helicase [K11927; EC 5.6.2.7]
* rnr (CKY39_16330): ribonuclease R [K12573; EC 3.1.13.1]
* recQ (CKY39_00990): DNA helicase RecQ [K03654; EC 5.6.2.4]
* rho (CKY39_19380): transcription termination factor Rho [K03628]
* CKY39_11750: molecular chaperone DnaK [K04043]
* groL (CKY39_05625): chaperonin GroEL [K04077; EC 5.6.1.7]
* CKY39_20035: RNA chaperone Hfq [K03666]
* ppk1 (CKY39_19455): polyphosphate kinase 1 [K00937; EC 2.7.4.1]
* ppk2 (CKY39_08540): polyphosphate kinase 2 [K22468; EC 2.7.4.34]
* CKY39_25355: poly(A) polymerase [K00970; EC 2.7.7.19]
